Organism: Zea mays CML228
Source: MaizeGDB_E2P2_CML228 E2P2 pathway table (computationally predicted pathway/genome database)

Reaction steps:
1. chorismate + L-glutamine => H+ + anthranilate + L-glutamate + pyruvate (EC 4.1.3.27)
   enzyme: anthranilate synthase, encoded by Zm00022ab011630, Zm00022ab055790, Zm00022ab063760, Zm00022ab080970, Zm00022ab213960, Zm00022ab235450, Zm00022ab334850, Zm00022ab430730
2. anthranilate + 5-phospho-α-D-ribose 1-diphosphate => N-(5-phosphoribosyl)-anthranilate + diphosphate (EC 2.4.2.18)
   enzyme: anthranilate phosphoribosyltransferase, encoded by Zm00022ab409180
3. N-(5-phosphoribosyl)-anthranilate => 1-(2-carboxyphenylamino)-1-deoxy-D-ribulose 5-phosphate (EC 5.3.1.24)
   enzyme: phosphoribosylanthranilate isomerase, encoded by Zm00022ab206710, Zm00022ab286300
4. H+ + 1-(2-carboxyphenylamino)-1-deoxy-D-ribulose 5-phosphate => (1S,2R)-1-C-(indol-3-yl)glycerol 3-phosphate + CO2 + H2O (EC 4.1.1.48)
   enzyme: indole-3-glycerol-phosphate synthase, encoded by Zm00022ab314820, Zm00022ab420790, Zm00022ab430900
5. (1S,2R)-1-C-(indol-3-yl)glycerol 3-phosphate => indole + D-glyceraldehyde 3-phosphate (EC 4.1.2.8)
   enzyme: indole-3-glycerol-phosphate lyase, encoded by Zm00022ab061240, Zm00022ab061260, Zm00022ab061290, Zm00022ab061300, Zm00022ab061340, Zm00022ab167080, Zm00022ab306760, Zm00022ab459190
6. L-serine + indole => L-tryptophan + H2O (EC 4.2.1.122)
   no enzyme is linked to this step in the database

Genes (22): Zm00022ab011630, Zm00022ab055790, Zm00022ab063760, Zm00022ab080970, Zm00022ab213960, Zm00022ab235450, Zm00022ab334850, Zm00022ab430730, Zm00022ab409180, Zm00022ab206710, Zm00022ab286300, Zm00022ab314820, Zm00022ab420790, Zm00022ab430900, Zm00022ab061240, Zm00022ab061260, Zm00022ab061290, Zm00022ab061300, Zm00022ab061340, Zm00022ab167080, Zm00022ab306760, Zm00022ab459190

Pathway name: L-tryptophan biosynthesis

Identifier: TRPSYN-PWY
Pathway class: L-tryptophan Biosynthesis
Linked pathways: L-serine -> L-serine biosynthesis I; L-glutamine -> L-glutamine biosynthesis I; 5-phospho-α-D-ribose 1-diphosphate -> PRPP biosynthesis
Evidence in the reference record: experimental

Summary (from the reference record of this pathway):
Tryptophan is an essential amino acid. It is synthesized by plants and microbes. The tryptophan biosynthesis pathway in plants is essentially the same as it occurs in microbes[PMID 7640526]. The primary role of the pathway in microbes is to supply tryptophan for protein biosynthesis. In contrast, plants also use the pathway to provide precursors for the synthesis of plant hormone auxin and plant secondary metabolites including glucosinolates and alkaloids. Like its counterpart in microbes, the plant enzyme, anthranilate synthase, catalyzing the first step of the pathway is feed-back regulated by the end product tryptophan[PMID 7972519]. Interestingly, naturally occurring feedback-insensitive anthranilate synthase has been reported in a few plants[PMID 9625706, 16989878]. Expression of the Arabidopsis anthranilate synthase genes is induced by wounding and pathogen infection[PMID 8400875]. The pathway occurs in the chloroplast[PMID 7890741].
